Pathway: Biosynthesis of various plant secondary metabolites - Acidianus manzaensis
KEGG pathway aman00999
Organism: Acidianus manzaensis (Prokaryotes > Archaea > Thermoproteota > Acidianus)
Derived from the reference map by orthology, which does not show that the pathway is active here.
Class: Metabolism > Biosynthesis of other secondary metabolites

Reactions
- L-Methionine => S-Adenosyl-L-methionine. Orthophosphate + Diphosphate + S-Adenosyl-L-methionine <=> ATP + L-Methionine + H2O (R00177, EC 2.5.1.6). Catalysed by S-adenosylmethionine synthetase: B6F84_07995.
- 3-Dehydroshikimate => 3,5-Dehydroshikimate. 3-Dehydroshikimate + NADP+ <=> 3,5-Dehydroshikimate + NADPH + H+ (R12885, EC 1.1.1.25). Catalysed by shikimate dehydrogenase: B6F84_10170.
